Organism: Raphanus raphanistrum
Source: PlantRegMap
Method: promoter scan with the factor's binding motif, no further support

Genes with the motif in their promoter (188):
RrC1003_p6, RrC10105_p1, RrC1030_p4, RrC10326_p1, RrC103_p3, RrC1045_p2, RrC10603_p1, RrC106_p1, RrC10882_p1, RrC10966_p1, RrC10_p14, RrC11078_p1, RrC1126_p4, RrC11372_p1, RrC11562_p2, RrC11590_p1, RrC1167_p2, RrC1174_p6, RrC12453_p1, RrC12549_p1, RrC12938_p1, RrC134_p7, RrC1351_p4, RrC13547_p1, RrC13551_p1,
RrC1376_p3, RrC1381_p1, RrC14084_p1, RrC1468_p3, RrC1471_p1, RrC1474_p1, RrC1475_p2, RrC15178_p1, RrC15178_p2, RrC15343_p1, RrC15422_p1, RrC15436_p1, RrC1551_p2, RrC15578_p1, RrC15596_p1, RrC156_p13, RrC15760_p1, RrC1581_p1, RrC16246_p1, RrC16596_p1, RrC1701_p3, RrC172_p2, RrC1765_p1, RrC17821_p3, RrC179_p3,
RrC18098_p1, RrC1810_p2, RrC1832_p6, RrC1840_p1, RrC1852_p2, RrC1853_p8, RrC18670_p1, RrC1888_p2, RrC1933_p3, RrC1943_p3, RrC19634_p1, RrC1975_p3, RrC19851_p1, RrC19899_p1, RrC20672_p1, RrC20860_p1, RrC213_p3, RrC21492_p1, RrC216_p1, RrC21707_p1, RrC217_p2, RrC2210_p2, RrC22151_p1, RrC22247_p1, RrC2242_p1,
RrC23035_p1, RrC2308_p3, RrC2341_p1, RrC2388_p3, RrC2482_p3, RrC24930_p1, RrC2517_p2, RrC25669_p1, RrC2652_p1, RrC26629_p1, RrC26668_p1, RrC269_p2, RrC269_p3, RrC2711_p2, RrC27438_p1, RrC27438_p2, RrC27907_p1, RrC28189_p1, RrC2843_p1, RrC29168_p1, RrC2919_p1, RrC298_p5, RrC29_p12, RrC3088_p2, RrC310_p5,
RrC3171_p2, RrC3211_p4, RrC33507_p1, RrC3400_p1, RrC3542_p5, RrC3551_p1, RrC3614_p4, RrC364_p6, RrC3668_p4, RrC3704_p4, RrC372_p8, RrC386_p5, RrC3955_p2, RrC40144_p1, RrC4179_p1, RrC4194_p1, RrC422_p1, RrC4285_p1, RrC432_p1, RrC432_p3, RrC4418_p2, RrC4438_p3, RrC4471_p2, RrC4471_p3, RrC4542_p2,
RrC4565_p5, RrC4567_p1, RrC4598_p1, RrC470_p3, RrC483_p2, RrC4929_p1, RrC4_p10, RrC4_p9, RrC5147_p2, RrC5222_p1, RrC5246_p4, RrC5265_p2, RrC5319_p3, RrC5323_p1, RrC55002_p1, RrC5572_p1, RrC55_p8, RrC570_p4, RrC5988_p2, RrC6254_p1, RrC6298_p3, RrC656_p1, RrC660_p1, RrC6652_p2, RrC6683_p1,
RrC6778_p3, RrC6835_p1, RrC68_p6, RrC6936_p1, RrC702_p4, RrC7164_p1, RrC718_p8, RrC7312_p1, RrC7312_p2, RrC734_p3, RrC734_p4, RrC741_p1, RrC7423_p2, RrC7582_p1, RrC773_p4, RrC7791_p1, RrC7796_p3, RrC77_p13, RrC7950_p1, RrC8020_p3, RrC8232_p2, RrC8283_p3, RrC8349_p1, RrC836_p5, RrC876_p3,
RrC876_p4, RrC893_p5, RrC9091_p3, RrC913_p4, RrC9143_p1, RrC9152_p2, RrC9338_p1, RrC9507_p2, RrC9560_p2, RrC9588_p1, RrC96_p8, RrC9750_p1, RrC9907_p1

Regulon: RrC17303_p1 targets
